Organism: Nocardioides pocheonensis. Proteins placed by automatic annotation (unreviewed entries).

Member: aldose 1-epimerase (EC 5.1.3.3). Genes: EFL26_03510 (A0A3N0GVY3)
  alpha-D-glucose = beta-D-glucose [RHEA:10264]

Pathway: hexose metabolism (carbohydrate metabolism) in Nocardioides pocheonensis.
